Organism: Alloprevotella tannerae ATCC 51259
Category: Metabolite Pathway / Metabolic
Propagated by homology from SMP0002057

Description:
This pathway demonstrates the biosynthesis of tetrahydromonapterin in E.coli. However, it is still unclear about biological role of tetrahydromonapterin. GTP cyclohydrolase 1 generates formic acid and 7,8-dihydroneopterin 3'-triphosphate with cofactor GTP and water. 7,8-dihydroneopterin 3'-triphosphate is converted to dihydromonapterin-triphosphate by d-erythro-7,8-dihydroneopterin triphosphate epimerase (folX). Later, dihydromonapterin-triphosphate is hydroxylated to dihydromethysticin, and eventually form tetrahydromonapterin via dihydromonapterin reductase (folM) with cofactor NADPH.

Genes in the diagram:
folE, GCWU000325_02322, fabG

Compounds and other labels in the diagram:
7,8-dihydroneopterin 3'-triphosphate; Dihydromethysticin; Dihydromonapterin-triphosphate; Formic acid; Guanosine triphosphate; Hydrogen Ion; NADP; NADPH; Phosphate; Tetrahydromonapterin; Water

Pathway: Tetrahydromonapterin Biosynthesis (SMP0470802)